Protoporphyrin-IX biosynthesis in Rhodosalinus sediminis

Class: Porphyrin-containing compound metabolism. Proteins placed by automatic annotation (unreviewed entries).

Sub-pathway: 5-aminolevulinate from glycine
Step 1 of 1: 5-aminolevulinate synthase (EC 2.3.1.37). Genes: hemA (DRV84_08210, A0A3D9BU87), hemA (DRV84_06615, A0A3D9BWE9)
  succinyl-CoA + glycine + H(+) = 5-aminolevulinate + CO2 + CoA [RHEA:12921]

Sub-pathway: coproporphyrinogen-III from 5-aminolevulinate
Step 1 of 4: porphobilinogen synthase (EC 4.2.1.24). Genes: DRV84_08790 (A0A3D9BTW8)
  2 5-aminolevulinate = porphobilinogen + 2 H2O + H(+) [RHEA:24064]
Step 2 of 4: hydroxymethylbilane synthase (EC 2.5.1.61). Genes: hemC (DRV84_04670, A0A3D9BWH5)
  4 porphobilinogen + H2O = hydroxymethylbilane + 4 NH4(+) [RHEA:13185]
Step 4 of 4: uroporphyrinogen decarboxylase (EC 4.1.1.37). Genes: hemE (DRV84_04675, A0A3D9BWI5)
  uroporphyrinogen III + 4 H(+) = coproporphyrinogen III + 4 CO2 [RHEA:19865]

Sub-pathway: protoporphyrinogen-IX from coproporphyrinogen-III (AdoMet route)
Step 1 of 1: coproporphyrinogen dehydrogenase (EC 1.3.98.3). Genes: hemN (DRV84_00595, A0A3D9BZ33)
  coproporphyrinogen III + 2 S-adenosyl-L-methionine = protoporphyrinogen IX + 2 5'-deoxyadenosine + 2 L-methionine + 2 CO2 [RHEA:15425]

Sub-pathway: protoporphyrin-IX from protoporphyrinogen-IX
Step 1 of 1. Genes: DRV84_06155 (A0A3D9BWD4)
  protoporphyrinogen IX + 3 A = protoporphyrin IX + 3 AH2 [RHEA:62000]
